# Gabbr1
Organism: Rattus norvegicus (translated from human by orthology)
Identifier: Q9Z0U4
Protein name: Gamma-aminobutyric acid type B receptor subunit 1

Regulation collected from pathway and interaction resources:
A6IKR9 inhibits Gabbr1 [SIGNOR; PMID 37686242]
Camk2a inhibits Gabbr1 [SIGNOR, iPTMnet; PMID 20643921]
Gpr37 (Prosaposin receptor GPR37) acts on Gabbr1 [Cellinker; PMID 28298427]
Kif5b (Kinesin-1 heavy chain) activates Gabbr1 [SIGNOR; PMID 17532644]
Mapk1 inhibits Gabbr1 [SIGNOR; PMID 37686242]
Mapk3 (Mitogen-activated protein kinase 3) inhibits Gabbr1 [SIGNOR; PMID 37686242]
Signalling regulators without a cited paper, each activates Gabbr1: Gad1 [Wang]
Phosphorylation at Ser868 by Mapk3 [SIGNOR; PMID 37686242]; Mapk1 [SIGNOR; PMID 37686242]; Camk2a [SIGNOR; PMID 20643921]; A6IKR9 [SIGNOR; PMID 37686242]
Phosphorylation at Ser898 by Mapk3 [SIGNOR; PMID 37686242]; Mapk1 [SIGNOR; PMID 37686242]; Camk2a [SIGNOR; PMID 20643921]; Mapk1 [SIGNOR; PMID 37686242]; Camk2a [PhosphoSite, SIGNOR; PMID 20643921]; A6IKR9 [SIGNOR; PMID 37686242]
Phosphorylation at Ser948 by Prkaa1 [PhosphoSite]
Binding partners, no direction known: A6I5C4 [DOMINO, SPIKE; PMID 17474147]; Abl1 [DOMINO, SPIKE; PMID 17474147]; Chfr [HPRD, SPIKE; PMID 16169070]; Crk [DOMINO, SPIKE; PMID 17474147]; Fyn [DOMINO, SPIKE; PMID 17474147]; Gabbr2 [BioGRID, DIP, HINT, HPMR, HPRD, IntAct, Lit-BM-17, SPIKE; PMID 26817839, 24305054, 16724110, 24658140, 24778228, 32494023, 32555460, 32580208, 32581365, 33058878, 33911284, 9872316, 10917635, 10075644]; Nck1 [DOMINO, SPIKE; PMID 17474147]; Nsf [HPRD, SPIKE; PMID 16724110]